Organism: Solanum tuberosum
Source: MapMan bin assignment (PLAZA 5.0)

Genes assigned to this bin (2):
- LOC102590513 (naringenin,2-oxoglutarate 3-dioxygenase-like)
- LOC102604390 (2'-deoxymugineic-acid 2'-dioxygenase-like)

MapMan bin: Secondary metabolism > phenolics > flavonoid biosynthesis > flavones > type-I flavone synthase
Identifier: 9.2.2.4.1
Parent bin: Secondary metabolism > phenolics > flavonoid biosynthesis > flavones
